# Cell cycle organisation > mitosis and meiosis > meiotic recombination > meiotic crossover > class I interference-sensitive crossover pathway > pachytene checkpoint protein (PCH2/CRC1)

Organism: Chara braunii
Source: MapMan bin assignment (PLAZA 5.0)

Genes assigned to this bin (1):
- CBR_g39421

Identifier: 13.3.5.5.1.7
Parent bin: Cell cycle organisation > mitosis and meiosis > meiotic recombination > meiotic crossover > class I interference-sensitive crossover pathway
